Fatty acid biosynthesis in Nocardia ninae NBRC 108245

Class: Lipid metabolism. Proteins placed by automatic annotation (unreviewed entries).

Member: beta-ketoacyl-[acyl-carrier-protein] synthase III (EC 2.3.1.180). Genes: fabH (NN4_87730, A0A511MUH2)
  malonyl-[ACP] + acetyl-CoA + H(+) = 3-oxobutanoyl-[ACP] + CO2 + CoA [RHEA:12080]
Other members. Genes: NN4_05710 (A0A511M5Z1), acpM (NN4_29270, A0A511ME93), acpM (NN4_45720, A0A511MH99)
